Organism: Lotus japonicus
Source: MapMan bin assignment (PLAZA 5.0)

Subgroup 1 (12):
Lj1g0001470, Lj1g0004521, Lj1g0009050, Lj1g0010747, Lj1g0013620, Lj1g0019834, Lj1g0020820, Lj1g0023218, Lj3g0015422, Lj3g0020174, Lj4g0003750, Lj5g0000324

Subgroup 2 (13):
Lj1g0020049, Lj1g0022033, Lj3g0000621, Lj1g0026872, Lj3g0000161, Lj1g0015876, Lj1g0010770, Lj3g0007496, Lj3g0007224, Lj3g0000875, Lj3g0015460, Lj6g0018099, Lj3g0001593

Nucleotide exchange factor (1):
Lj3g0027938

Nucleotide exchange factor (6):
Lj1g0013682, Lj2g0001830, Lj3g0023463, Lj4g0010508, Lj6g0017799, LjContig00238g0000303

MapMan bin: Protein homeostasis > protein quality control > cytosolic  Hsp70 chaperone system
Identifier: 19.1.5
Parent bin: Protein homeostasis > protein quality control
Child terms with annotated genes: Protein homeostasis > protein quality control > cytosolic  Hsp70 chaperone system > chaperone (Hsp70) (12); Protein homeostasis > protein quality control > cytosolic  Hsp70 chaperone system > co-chaperone (Hsp40) (13); Protein homeostasis > protein quality control > cytosolic  Hsp70 chaperone system > nucleotide exchange factor (FES1) (1); Protein homeostasis > protein quality control > cytosolic  Hsp70 chaperone system > nucleotide exchange factor (BAG) (6)
